Pathway: DNA replication - Candidatus Nanopusillus acidilobi
KEGG pathway naa03030
Organism: Candidatus Nanopusillus acidilobi (Prokaryotes > Archaea > Nanobdellota > Nanopusillus)
Projected from a reference pathway through KEGG orthologs, so not all of it need apply to this organism.
Only part of this genome's gene assignments is listed here.
Class: Genetic Information Processing > Replication and repair

[Genes]
- Nps_00270: DNA primase [K02316; EC 2.7.7.101]
- Nps_02105: DNA polymerase, archaea type [K02319; EC 2.7.7.7]
- Nps_00010: DNA polymerase II small subunit [K02323; EC 2.7.7.7]
- Nps_01220: ribonuclease HII [K03470; EC 3.1.26.4]
- Nps_03055: flap endonuclease-1 [K04799; EC 3.1.-.-]
- Nps_02350: replication factor C large subunit [K04800]
- Nps_02375: replication factor C small subunit [K04801]
- Nps_01335: proliferating cell nuclear antigen [K04802]
- Nps_02740: DNA ligase 1 [K10747; EC 6.5.1.1, 6.5.1.6, 6.5.1.7]
- Nps_02870: DNA primase large subunit [K18882]
